A KEGG organism pathway
Organism: Natrinema sp. J7-2 (Prokaryotes > Archaea > Methanobacteriota > Natrinema)
Derived from the reference map by orthology, which does not show that the pathway is active here.
Only part of this genome's gene assignments is listed here.

Reactions:
- Phenylacetic acid => Phenylacetyl-CoA. ATP + Phenylacetic acid + CoA <=> AMP + Diphosphate + Phenylacetyl-CoA (R02539, EC 6.2.1.30). Catalysed by phenylacetate-CoA ligase: NJ7G_1908.
- Phenylacetyl-CoA => 2-(1,2-Epoxy-1,2-dihydrophenyl)acetyl-CoA. Phenylacetyl-CoA + Oxygen + NADPH + H+ <=> 2-(1,2-Epoxy-1,2-dihydrophenyl)acetyl-CoA + H2O + NADP+ (R09838, EC 1.14.13.149). Catalysed by ring-1,2-phenylacetyl-CoA epoxidase subunit PaaA: NJ7G_1914; ring-1,2-phenylacetyl-CoA epoxidase subunit PaaB: NJ7G_1915; ring-1,2-phenylacetyl-CoA epoxidase subunit PaaC: NJ7G_1916.
- 2-(1,2-Epoxy-1,2-dihydrophenyl)acetyl-CoA <=> 2-Oxepin-2(3H)-ylideneacetyl-CoA (R09837, EC 5.3.3.18). Catalysed by 2-(1,2-epoxy-1,2-dihydrophenyl)acetyl-CoA isomerase: NJ7G_1899.
- 3-Oxo-5,6-dehydrosuberyl-CoA => 5-Carboxy-2-pentenoyl-CoA. 3-Oxo-5,6-dehydrosuberyl-CoA + CoA <=> 5-Carboxy-2-pentenoyl-CoA + Acetyl-CoA (R09839, EC 2.3.1.223). Catalysed by 2-(1,2-epoxy-1,2-dihydrophenyl)acetyl-CoA isomerase: NJ7G_1899.
- (3S)-3-Hydroxyadipyl-CoA => 3-Oxoadipyl-CoA. (3S)-3-Hydroxyadipyl-CoA + NAD+ <=> 3-Oxoadipyl-CoA + NADH + H+ (R06941, EC 1.1.1.157). Catalysed by 3-hydroxybutyryl-CoA dehydrogenase: NJ7G_0116, NJ7G_1902.
- Phenylpyruvate <=> L-Phenylalanine. L-Phenylalanine + 2-Oxoglutarate <=> Phenylpyruvate + L-Glutamate (R00694, EC 2.6.1.1, 2.6.1.9). Catalysed by aspartate aminotransferase: NJ7G_1211, NJ7G_1312, NJ7G_3742; histidinol-phosphate aminotransferase: NJ7G_0770.
- L-Phenylalanine => 2-Phenylacetamide. L-Phenylalanine + Oxygen <=> 2-Phenylacetamide + CO2 (R00698, EC 1.11.1.21). Catalysed by catalase-peroxidase: NJ7G_3496.

This pathway is Phenylalanine metabolism - Natrinema sp. J7-2.
KEGG pathway nat00360
Class: Metabolism > Amino acid metabolism
